Organism: Beta vulgaris subsp. vulgaris
Source: MapMan bin assignment (MapMan store resource 534)

Genes assigned to this bin (4):
bv2_030330_wthm, bv6_141390_ctns, bv7_162990_zorj, bv3_069300_uaqe

MapMan bin: Phytohormone action > cytokinin > biosynthesis > IP-type-cytokinin synthase (IPT)
Identifier: 11.4.1.1
Parent bin: Phytohormone action > cytokinin > biosynthesis
